L-valine biosynthesis in Alteromonas naphthalenivorans

Class: Amino-acid biosynthesis. Proteins placed by automatic annotation (unreviewed entries).

Sub-pathway: L-valine from pyruvate
Step 1 of 4: acetolactate synthase (EC 2.2.1.6). Genes: ambt_15925 (F5Z549), ambt_15930 (F5Z550)
  2 pyruvate + H(+) = (2S)-2-acetolactate + CO2 [RHEA:25249]
Step 2 of 4: ketol-acid reductoisomerase (NADP(+)) (EC 1.1.1.86); ketol-acid reductoisomerase [NAD(P)(+)] (EC 1.1.1.383). Genes: ilvC (ambt_21800, F5ZG81)
  (2R)-2,3-dihydroxy-3-methylbutanoate + NADP(+) = (2S)-2-acetolactate + NADPH + H(+) [RHEA:22068]
  (2R,3R)-2,3-dihydroxy-3-methylpentanoate + NADP(+) = (S)-2-ethyl-2-hydroxy-3-oxobutanoate + NADPH + H(+) [RHEA:13493]
Step 3 of 4: dihydroxy-acid dehydratase (EC 4.2.1.9). Genes: ilvD (ambt_21775, F5ZG76)
  (2R,3R)-2,3-dihydroxy-3-methylpentanoate = (S)-3-methyl-2-oxopentanoate + H2O [RHEA:27694]
  (2R)-2,3-dihydroxy-3-methylbutanoate = 3-methyl-2-oxobutanoate + H2O [RHEA:24809]
Step 4 of 4: branched-chain-amino-acid transaminase (EC 2.6.1.42). Genes: ilvE (ambt_21780, F5ZG77)
  L-leucine + 2-oxoglutarate = 4-methyl-2-oxopentanoate + L-glutamate [RHEA:18321]
  L-valine + 2-oxoglutarate = 3-methyl-2-oxobutanoate + L-glutamate [RHEA:24813]
  L-isoleucine + 2-oxoglutarate = (S)-3-methyl-2-oxopentanoate + L-glutamate [RHEA:24801]
